Organism: Aegilops tauschii
Source: MapMan bin assignment (PLAZA 5.0)

Genes assigned to this bin (7):
AET7Gv20632700, AET0Gv20147000, AET4Gv20063300, AET7Gv20632900, AET1Gv21021600, AET1Gv21022100, AET5Gv20662100

MapMan bin: Protein homeostasis > ubiquitin-proteasome system > ubiquitin-fold protein deconjugation > ubiquitin deconjugation > UBP deubiquitinase activities > deubiquitinase (UBP1-2)
Identifier: 19.2.3.1.1.1
Parent bin: Protein homeostasis > ubiquitin-proteasome system > ubiquitin-fold protein deconjugation > ubiquitin deconjugation > UBP deubiquitinase activities
